Organism: Carica papaya
Source: MapMan bin assignment (PLAZA 5.0)

Genes assigned to this bin (1):
- Cpa.g.sc34.42

MapMan bin: Multi-process regulation > Rop-GTPase regulatory system > RopGEF guanine nucleotide exchange factor activities > exchange factor (DHR2)
Identifier: 27.4.3.2
Parent bin: Multi-process regulation > Rop-GTPase regulatory system > RopGEF guanine nucleotide exchange factor activities
